Organism: Perkinsus chesapeaki. Proteins placed by automatic annotation (unreviewed entries).

Sub-pathway: (S)-dihydroorotate from bicarbonate
Step 2 of 3: aspartate carbamoyltransferase (EC 2.1.3.2). Genes: FOL47_009155 (A0A7J6MSB8)
  carbamoyl phosphate + L-aspartate = N-carbamoyl-L-aspartate + phosphate + H(+) [RHEA:20013]

Sub-pathway: orotate from (S)-dihydroorotate (quinone route)
Step 1 of 1: dihydroorotate dehydrogenase (quinone) (EC 1.3.5.2). Genes: FOL47_011199 (A0A7J6MPN7)
  (S)-dihydroorotate + a quinone = orotate + a quinol [RHEA:30187]

Sub-pathway: UMP from orotate
Step 2 of 2: orotidine-5'-phosphate decarboxylase (EC 4.1.1.23). Genes: FOL47_007948 (A0A7J6MVX1)
  orotidine 5'-phosphate + H(+) = UMP + CO2 [RHEA:11596]

Not placed at a step:
Other members. Genes: FOL47_008253 (A0A7J6LFV3), URA5 (FOL47_006834, A0A7J6MWU6)

Pathway: UMP biosynthesis via de novo pathway (pyrimidine metabolism) in Perkinsus chesapeaki.
